Lipopolysaccharide biosynthesis in Chitinophaga flava

Class: Bacterial outer membrane biogenesis. Proteins placed by automatic annotation (unreviewed entries).

Member: 3-deoxy-8-phosphooctulonate synthase (EC 2.5.1.55). Genes: DF182_06360 (A0A365Y0S4)
  D-arabinose 5-phosphate + phosphoenolpyruvate + H2O = 3-deoxy-alpha-D-manno-2-octulosonate-8-phosphate + phosphate [RHEA:14053]
